5-methoxycarbonylmethyl-2-thiouridine-tRNA biosynthesis in Gorilla gorilla gorilla

Class: tRNA modification. Proteins placed by automatic annotation (unreviewed entries).

Member: molybdopterin synthase sulfurtransferase (EC 2.8.1.11); molybdopterin-synthase adenylyltransferase (EC 2.7.7.80). Genes: MOCS3 (G3R0V0)
  [molybdopterin-synthase sulfur-carrier protein]-C-terminal Gly-Gly-AMP + S-sulfanyl-L-cysteinyl-[cysteine desulfurase] + AH2 = [molybdopterin-synthase sulfur-carrier protein]-C-terminal-Gly-aminoethanethioate + L-cysteinyl-[cysteine desulfurase] + A + AMP + 2 H(+) [RHEA:48612]
  [molybdopterin-synthase sulfur-carrier protein]-C-terminal Gly-Gly + ATP + H(+) = [molybdopterin-synthase sulfur-carrier protein]-C-terminal Gly-Gly-AMP + diphosphate [RHEA:43616]
Member: tRNA carboxymethyluridine synthase (EC 2.3.1.311). Genes: ELP3 (G3QQ56)
  uridine(34) in tRNA + acetyl-CoA + S-adenosyl-L-methionine + H2O = 5-(carboxymethyl)uridine(34) in tRNA + 5'-deoxyadenosine + L-methionine + CoA + 2 H(+) [RHEA:61020]
Other members. Genes: ELP1 (G3QNL5), ELP2 (G3QPT6), ELP6 (G3R5Z3), CTU2 (G3RA16), URM1 (G3RFR8), ELP4 (G3RSY9), ELP5 (G3S9D4)
